Organism: Pelistega indica. Proteins placed by automatic annotation (unreviewed entries).

Sub-pathway: CMP-3-deoxy-D-manno-octulosonate from 3-deoxy-D-manno-octulosonate and CTP
Step 1 of 1: 3-deoxy-manno-octulosonate cytidylyltransferase (EC 2.7.7.38). Genes: kdsB (V757_10350, V8FVD6)
  3-deoxy-alpha-D-manno-oct-2-ulosonate + CTP = CMP-3-deoxy-beta-D-manno-octulosonate + diphosphate [RHEA:23448]

Pathway: CMP-3-deoxy-D-manno-octulosonate biosynthesis (nucleotide-sugar biosynthesis) in Pelistega indica.
